Acetoin degradation in Brachybacterium ginsengisoli

Class: Ketone degradation. Proteins placed by automatic annotation (unreviewed entries).

Other members. Genes: CFK41_04295 (A0A291GV69)
